Peptide metabolism in Enterococcus sp C1
Subsystem of AGORA2 Enterococcus sp C1, a genome-scale metabolic model of Enterococcus sp C1, version 2.01. It holds 18 reactions and 4 genes.

1. Hydrolysis of L-alanyl-L-aspartate (ALAASP1c), EC 3.4.11.23
   L-alanyl-L-aspartate + Water ⇌ L-alanine + L-aspartate  (cytosol)
   Genes: (YS9_RS03715 or YS9_RS07650) or YS9_RS05860 or YS9_RS05110

2. Hydrolysis of L-alanyl-L-glutamine (ALAGLN1c), EC 3.4.11.23
   L-alanyl-L-glutamine + Water ⇌ L-alanine + L-glutamine  (cytosol)
   Genes: (YS9_RS03715 or YS9_RS07650) or YS9_RS05860 or YS9_RS05110

3. Hydrolysis of L-alanyl-L-glutamate (ALAGLU1c), EC 3.4.11.23
   L-alanyl-L-glutamate + Water ⇌ L-alanine + L-glutamate  (cytosol)
   Genes: (YS9_RS07650 or YS9_RS03715) or YS9_RS05860 or YS9_RS05110

4. Hydrolysis of L-alanylglycine (ALAGLY1c), EC 3.4.11.23
   L-alanylglycine + Water ⇌ L-alanine + Glycine  (cytosol)
   Genes: (YS9_RS03715 or YS9_RS07650) or YS9_RS05860 or YS9_RS05110

5. Hydrolysis of L-alanyl-L-histidine (ALAHIS1c), EC 3.4.11.23
   L-alanyl-L-histidine + Water ⇌ L-alanine + L-histidine  (cytosol)
   Genes: (YS9_RS07650 or YS9_RS03715) or YS9_RS05860 or YS9_RS05110

6. Hydrolysis of L-alanyl-L-leucine (ALALEU1c), EC 3.4.11.23
   L-alanyl-L-leucine + Water ⇌ L-alanine + L-leucine  (cytosol)
   Genes: (YS9_RS07650 or YS9_RS03715) or YS9_RS05860 or YS9_RS05110

7. Hydrolysis of L-alanyl-L-threonine (ALATHR1c), EC 3.4.11.23
   L-alanyl-L-threonine + Water ⇌ L-alanine + L-threonine  (cytosol)
   Genes: (YS9_RS07650 or YS9_RS03715) or YS9_RS05860 or YS9_RS05110

8. Hydrolysis of L-methionyl-L-alanine (METALA1c), EC 3.4.11.23
   Water + L-methionyl-L-alanine ⇌ L-alanine + L-methionine  (cytosol)
   Genes: (YS9_RS03715 or YS9_RS07650) or YS9_RS05860 or YS9_RS05110

9. Hydrolysis of Glycyl-L-methionine (GLYMET1c), EC 3.4.11.23
   Glycyl-L-methionine + Water ⇌ Glycine + L-methionine  (cytosol)
   Genes: (YS9_RS03715 or YS9_RS07650) or YS9_RS05860 or YS9_RS05110

10. Hydrolysis of Glycyl-L-asparagine (GLYASN1c), EC 3.4.11.23
   Glycyl-L-asparagine + Water ⇌ L-asparagine + Glycine  (cytosol)
   Genes: (YS9_RS07650 or YS9_RS03715) or YS9_RS05860 or YS9_RS05110

11. Hydrolysis of Glycyl-L-aspartate (GLYASP1c), EC 3.4.11.23
   Glycyl-L-aspartate + Water ⇌ L-aspartate + Glycine  (cytosol)
   Genes: (YS9_RS07650 or YS9_RS03715) or YS9_RS05860 or YS9_RS05110

12. Hydrolysis of Glycyl-L-glutamine (GLYGLN1c), EC 3.4.11.23
   Glycyl-L-glutamine + Water ⇌ L-glutamine + Glycine  (cytosol)
   Genes: (YS9_RS03715 or YS9_RS07650) or YS9_RS05860 or YS9_RS05110

13. Hydrolysis of Glycyl-L-glutamate (GLYGLU1c), EC 3.4.11.23
   Glycyl-L-glutamate + Water ⇌ L-glutamate + Glycine  (cytosol)
   Genes: (YS9_RS03715 or YS9_RS07650) or YS9_RS05860 or YS9_RS05110

14. Hydrolysis of Glycylleucine (GLYLEUHYDROc), EC 3.4.11.2
   Glycylleucine + Water ⇌ Glycine + L-leucine  (cytosol)
   Genes: (YS9_RS03715 or YS9_RS07650) or YS9_RS05860 or YS9_RS05110

15. Hydrolysis of Glycylphenylalanine (GLYPHEHYc), EC 3.4.11.2
   Glycylphenylalanine + Water ⇌ Glycine + L-phenylalanine  (cytosol)
   Genes: (YS9_RS03715 or YS9_RS07650) or YS9_RS05860 or YS9_RS05110

16. Hydrolysis of Prolylglycine (GLYPROPRO1c), EC 3.4.13.18
   Glycylproline + Water ⇌ Glycine + L-proline  (cytosol)
   Genes: (YS9_RS03715 or YS9_RS07650) or YS9_RS05860 or YS9_RS05110

17. Hydrolysis of Glycyl-L-tyrosine (GLYTYR1c), EC 3.4.11.23
   Glycyl-L-tyrosine + Water ⇌ Glycine + L-tyrosine  (cytosol)
   Genes: (YS9_RS07650 or YS9_RS03715) or YS9_RS05860 or YS9_RS05110

18. Gly-Cys aminopeptidase (AMPTASEGC)
   Gly-Cys + Water → L-cysteine + Glycine  (cytosol)
   Genes: (YS9_RS07650 or YS9_RS03715) or YS9_RS05860 or YS9_RS05110